L-homocysteine biosynthesis in Epibacterium ulvae

Class: Amino-acid biosynthesis. Proteins placed by automatic annotation (unreviewed entries).

Sub-pathway: L-homocysteine from S-adenosyl-L-homocysteine
Step 1 of 1: adenosylhomocysteinase (EC 3.13.2.1). Genes: ahcY (SAMN04488118_11479, A0A1G5REN7)
  S-adenosyl-L-homocysteine + H2O = L-homocysteine + adenosine [RHEA:21708]
